A KEGG organism pathway
Organism: Streptococcus rubneri (Prokaryotes > Bacteria > Bacilli > Streptococcus)
Derived from the reference map by orthology, which does not show that the pathway is active here.
Only part of this genome's gene assignments is listed here.

[Reaction sequence 1]
(1) beta-D-Glucose 6-phosphate => D-Glucono-1,5-lactone 6-phosphate. beta-D-Glucose 6-phosphate + NADP+ <=> D-Glucono-1,5-lactone 6-phosphate + NADPH + H+ (R02736, EC 1.1.1.363, 1.1.1.49). Catalysed by glucose-6-phosphate 1-dehydrogenase: zwf (LPB404_07350). Alternatively: beta-D-Glucose 6-phosphate + NAD+ <=> D-Glucono-1,5-lactone 6-phosphate + NADH + H+ (R10907, EC 1.1.1.363). Catalysed by glucose-6-phosphate 1-dehydrogenase: zwf.
(2) D-Glucono-1,5-lactone 6-phosphate => 6-Phospho-D-gluconate. D-Glucono-1,5-lactone 6-phosphate + H2O <=> 6-Phospho-D-gluconate (R02035, EC 3.1.1.31). Catalysed by 6-phosphogluconolactonase: LPB404_07085.
(3) 6-Phospho-D-gluconate => D-Ribulose 5-phosphate. 6-Phospho-D-gluconate + NADP+ <=> D-Ribulose 5-phosphate + CO2 + NADPH + H+ (R01528, EC 1.1.1.44). Catalysed by 6-phosphogluconate dehydrogenase: gndA (LPB404_08350). Alternatively: 6-Phospho-D-gluconate + NAD+ <=> D-Ribulose 5-phosphate + CO2 + NADH + H+ (R10221, EC 1.1.1.343). Catalysed by 6-phosphogluconate dehydrogenase: gndA.

[Reaction sequence 2 (genes listed for only part of it)]
(1) beta-D-Glucose 6-phosphate => D-Glucono-1,5-lactone 6-phosphate. Reaction R02736 (zwf), as in step 1 of reaction sequence 1. Alternatively: Reaction R10907 (zwf), as in step 1 of reaction sequence 1.
(2) D-Glucono-1,5-lactone 6-phosphate => 6-Phospho-D-gluconate. Reaction R02035 (LPB404_07085), as in step 2 of reaction sequence 1.
(3) 6-Phospho-D-gluconate => D-Ribulose 5-phosphate. Reaction R01528 (gndA), as in step 3 of reaction sequence 1. Alternatively: Reaction R10221 (gndA), as in step 3 of reaction sequence 1.
(4) D-Ribulose 5-phosphate <=> D-Xylulose 5-phosphate (R01529, EC 5.1.3.1). Catalysed by ribulose-phosphate 3-epimerase: rpe (LPB404_09595).
(5) From the product of step 3: D-Ribulose 5-phosphate <=> D-Ribose 5-phosphate. D-Ribose 5-phosphate <=> D-Ribulose 5-phosphate (R01056, EC 5.3.1.6). Catalysed by ribose 5-phosphate isomerase A: rpiA (LPB404_05170).
(6) D-Ribose 5-phosphate + D-Xylulose 5-phosphate <=> Sedoheptulose 7-phosphate + D-Glyceraldehyde 3-phosphate. Reaction R01641.
(7) Sedoheptulose 7-phosphate + D-Glyceraldehyde 3-phosphate <=> D-Erythrose 4-phosphate + D-Fructose 6-phosphate. Reaction R08575.
(8) D-Erythrose 4-phosphate + D-Xylulose 5-phosphate <=> D-Fructose 6-phosphate + D-Glyceraldehyde 3-phosphate. Reaction R01067.
(9) D-Fructose 6-phosphate <=> alpha-D-Glucose 6-phosphate. alpha-D-Glucose 6-phosphate <=> D-Fructose 6-phosphate (R13199, EC 5.3.1.9). Catalysed by glucose-6-phosphate isomerase: LPB404_00155.
(10) alpha-D-Glucose 6-phosphate <=> beta-D-Glucose 6-phosphate (R02739, EC 5.3.1.9). Catalysed by glucose-6-phosphate isomerase: LPB404_00155.

[Reaction sequence 3 (genes listed for only part of it)]
(1) D-Ribulose 5-phosphate + Formaldehyde <=> D-arabino-Hex-3-ulose 6-phosphate. Reaction R05338.
(2) D-arabino-Hex-3-ulose 6-phosphate <=> D-Fructose 6-phosphate. Reaction R05339.
(3) D-Fructose 6-phosphate => D-Fructose 1,6-bisphosphate. ATP + D-Fructose 6-phosphate <=> ADP + D-Fructose 1,6-bisphosphate (R00756, EC 2.7.1.11). Catalysed by 6-phosphofructokinase 1: pfkA (LPB404_04470).
(4) D-Fructose 1,6-bisphosphate <=> D-Glyceraldehyde 3-phosphate. D-Fructose 1,6-bisphosphate <=> Glycerone phosphate + D-Glyceraldehyde 3-phosphate (R01068, EC 4.1.2.13). Catalysed by fructose-bisphosphate aldolase, class II: LPB404_02520.

[Further reactions]
- D-Ribose 5-phosphate <=> 5-Phospho-alpha-D-ribose 1-diphosphate. ATP + D-Ribose 5-phosphate <=> AMP + 5-Phospho-alpha-D-ribose 1-diphosphate (R01049, EC 2.7.6.1). Catalysed by ribose-phosphate pyrophosphokinase: LPB404_00995, LPB404_05420.
- D-Xylulose 5-phosphate => D-Glyceraldehyde 3-phosphate. D-Xylulose 5-phosphate + Orthophosphate <=> Acetyl phosphate + D-Glyceraldehyde 3-phosphate + H2O (R01621, EC 4.1.2.9). Catalysed by xylulose-5-phosphate/fructose-6-phosphate phosphoketolase: LPB404_08755.
- alpha-D-Glucose 6-phosphate <=> beta-D-Fructose 6-phosphate (R02740, EC 5.3.1.9). Catalysed by glucose-6-phosphate isomerase: LPB404_00155.
- alpha-D-Ribose 1-phosphate <=> D-Ribose 5-phosphate (R01057, EC 5.4.2.2, 5.4.2.7). Catalysed by phosphoglucomutase: LPB404_05460; phosphopentomutase: LPB404_05175.
- 2-Deoxy-D-ribose 1-phosphate <=> 2-Deoxy-D-ribose 5-phosphate (R02749, EC 5.4.2.7). Catalysed by phosphopentomutase: LPB404_05175.
- 2-Deoxy-D-ribose 5-phosphate <=> D-Glyceraldehyde 3-phosphate. 2-Deoxy-D-ribose 5-phosphate <=> D-Glyceraldehyde 3-phosphate + Acetaldehyde (R01066, EC 4.1.2.4). Catalysed by deoxyribose-phosphate aldolase: deoC (LPB404_06795).

Name of this pathway: Pentose phosphate pathway - Streptococcus rubneri
KEGG pathway srun00030
Class: Metabolism > Carbohydrate metabolism

[Modules complete in this genome]
- PRPP biosynthesis, ribose-5P => PRPP (M00005)
- Pentose phosphate pathway, oxidative phase, glucose-6P => ribulose-5P (M00006)
